Organism: Mus musculus (translated from human by orthology)
Evidence: text mining, prediction, high-throughput screens or automatic expansion of pathway diagrams; not curated as such by hand

Text-mined or predicted regulation:
1. E2f4 (Transcription factor E2F4) regulates transcription of [this gene product] [HTRIdb, PAZAR, DoRothEA confidence D; PMID 17531812]
2. Transcription factors without a cited paper, each regulates transcription of [this gene product]: Cebpa [HOCOMOCO, PAZAR, DoRothEA confidence C]; E2f1, Egr1, Ets1, Gata3, Prdm14, Tfap2c [PAZAR, DoRothEA confidence D]; Ep300, Foxa2, Hnf4g, Rxra, Usf1 [ENCODE-distal]; Foxa1, Hnf4a [ENCODE-distal, PAZAR, DoRothEA confidence D]; Foxp1, Glyr1, Hes1, Rara, Sp4 [ReMap, DoRothEA confidence D]

Target: Ipo5
Identifier: Q8BKC5
Protein name: Importin-5